One subsystem of EMBL GEMs Vagococcus teuberi DSM 21459, a genome-scale metabolic model of Vagococcus teuberi DSM 21459: 5 reactions and 3 genes.
The model file names no subsystems; reactions are grouped by the subsystem or pathway that their identifiers have in BiGG, VMH, KEGG or MetaCyc, so a group may be only a fragment of its pathway.

reaction | equation | compartment | EC | gene rule | PMID
DCMP deaminase | DCMP + H+ + H2O ⇌ DUMP + Ammonium | cytosol | 3.5.4.12 | WP_071456551.1 | -
Pyrimidine-nucleoside phosphorylase (cytosine) | Cytosine + Alpha-D-Ribose 1-phosphate → Cytidine + Phosphate | cytosol | 2.4.2.2 | WP_071455953.1 | -
ITP:cytidine 5'-phosphotransferase | Cytidine + ITP → CMP + H+ + IDP | cytosol | 2.7.1.48 | WP_071457153.1 | -
Pyruvate kinase(5) | H+ + IDP + Phosphoenolpyruvate → ITP + Pyruvate | cytosol | 2.7.1.40 | - | -
Uridine kinase (ITP:Uridine) | ITP + Uridine → H+ + IDP + UMP | cytosol | 2.7.1.48 | WP_071457153.1 | -

Genes: WP_071456551.1, WP_071457153.1, WP_071455953.1

Subsystem: Pyrimidine metabolism